Vitamin B6 metabolism - Isoptericola variabilis
KEGG pathway iva00750
Organism: Isoptericola variabilis (Prokaryotes > Bacteria > Actinomycetota > Isoptericola)
Projected from a reference pathway through KEGG orthologs, so not all of it need apply to this organism.
Class: Metabolism > Metabolism of cofactors and vitamins

Reactions
  2-Oxo-3-hydroxy-4-phosphobutanoate <=> O-Phospho-4-hydroxy-L-threonine. O-Phospho-4-hydroxy-L-threonine + 2-Oxoglutarate <=> 2-Oxo-3-hydroxy-4-phosphobutanoate + L-Glutamate (R05085, EC 2.6.1.52). Catalysed by phosphoserine aminotransferase: Isova_2582.
  Pyridoxine phosphate => Pyridoxal phosphate. Pyridoxine phosphate + Oxygen <=> Hydrogen peroxide + Pyridoxal phosphate (R00278, EC 1.4.3.5). Catalysed by pyridoxamine 5'-phosphate oxidase: Isova_2019.
  D-Ribose 5-phosphate + D-Glyceraldehyde 3-phosphate + L-Glutamine => Pyridoxal phosphate. D-Ribose 5-phosphate + D-Glyceraldehyde 3-phosphate + L-Glutamine <=> Pyridoxal phosphate + L-Glutamate + 3 H2O + Orthophosphate (R10089, EC 4.3.3.6). Catalysed by pyridoxal 5'-phosphate synthase pdxS subunit: Isova_1659; pyridoxal 5'-phosphate synthase pdxT subunit: Isova_1657.
  O-Phospho-4-hydroxy-L-threonine => 4-Hydroxy-L-threonine. O-Phospho-4-hydroxy-L-threonine + H2O <=> 4-Hydroxy-L-threonine + Orthophosphate (R05086, EC 4.2.3.1). Catalysed by threonine synthase: Isova_2315.
  Pyridoxal => Pyridoxal phosphate. ATP + Pyridoxal <=> ADP + Pyridoxal phosphate (R00174, EC 2.7.1.35). Catalysed by pyridoxine kinase: Isova_2913.
  Pyridoxine <=> Pyridoxal. Pyridoxine + Oxygen <=> Pyridoxal + Hydrogen peroxide (R01711, EC 1.4.3.5). Catalysed by pyridoxamine 5'-phosphate oxidase: Isova_2019.
  Pyridoxine => Pyridoxine phosphate. ATP + Pyridoxine <=> ADP + Pyridoxine phosphate (R01909, EC 2.7.1.35). Catalysed by pyridoxine kinase: Isova_2913.
  Pyridoxamine phosphate => Pyridoxal phosphate. Pyridoxamine phosphate + H2O + Oxygen <=> Pyridoxal phosphate + Ammonia + Hydrogen peroxide (R00277, EC 1.4.3.5). Catalysed by pyridoxamine 5'-phosphate oxidase: Isova_2019.
  Pyridoxamine <=> Pyridoxal. Pyridoxamine + H2O + Oxygen <=> Pyridoxal + Ammonia + Hydrogen peroxide (R01710, EC 1.4.3.5). Catalysed by pyridoxamine 5'-phosphate oxidase: Isova_2019.
  Pyridoxamine => Pyridoxamine phosphate. ATP + Pyridoxamine <=> ADP + Pyridoxamine phosphate (R02493, EC 2.7.1.35). Catalysed by pyridoxine kinase: Isova_2913.

Modules complete in this genome
  Pyridoxal phosphate biosynthesis, R5P + glyceraldehyde-3P + glutamine => pyridoxal-P (M00916)
